MapMan bin: Cell cycle organisation > DNA replication > endoreduplication > somatic DNA topoisomerase VI complex > subunit TOP6B
Species: Dioscorea dumetorum
Database: MapMan bin assignment (PLAZA 5.0)
Identifier: 13.2.6.1.2
Parent bin: Cell cycle organisation > DNA replication > endoreduplication > somatic DNA topoisomerase VI complex

Genes assigned to this bin (2):
- DDU014G0018
- DDU047G0017
